Organism: Cardamine hirsuta
Source: MapMan bin assignment (PLAZA 5.0)

Genes assigned to this bin (2):
- CARHR118780
- CARHR128750

MapMan bin: Phytohormone action > auxin > transport > polar auxin transport > regulatory kinase (PINOID)
Identifier: 11.2.4.1.2
Parent bin: Phytohormone action > auxin > transport > polar auxin transport
